Organism: Chlamydomonas reinhardtii
Source: MapMan bin assignment (MapMan 3, JGI v5.5)

Subgroup 1 (1):
- CHLRE_12g525650v5 (uncharacterized protein)

MapMan bin: signalling > in sugar and nutrient physiology > misc;signalling
Parent bin: signalling > in sugar and nutrient physiology
Child terms with annotated genes: signalling > in sugar and nutrient physiology > misc;signalling > in sugar and nutrient physiology (1)
